Pyridoxine 5'-phosphate biosynthesis in Bacteroides reticulotermitis

Class: Cofactor biosynthesis. Proteins placed by automatic annotation (unreviewed entries).

Sub-pathway: pyridoxine 5'-phosphate from D-erythrose 4-phosphate
Step 2 of 5: 4-phosphoerythronate dehydrogenase (EC 1.1.1.290). Genes: pdxB (GGR06_001845, A0A840CXM0)
  4-phospho-D-erythronate + NAD(+) = (R)-3-hydroxy-2-oxo-4-phosphooxybutanoate + NADH + H(+) [RHEA:18829]
Step 3 of 5: phosphoserine transaminase (EC 2.6.1.52). Genes: serC (GGR06_002636, A0A840D344)
  4-(phosphooxy)-L-threonine + 2-oxoglutarate = (R)-3-hydroxy-2-oxo-4-phosphooxybutanoate + L-glutamate [RHEA:16573]
  O-phospho-L-serine + 2-oxoglutarate = 3-phosphooxypyruvate + L-glutamate [RHEA:14329]
Step 5 of 5: pyridoxine 5'-phosphate synthase (EC 2.6.99.2). Genes: pdxJ (GGR06_000332, A0A840D2R0)
  3-amino-2-oxopropyl phosphate + 1-deoxy-D-xylulose 5-phosphate = pyridoxine 5'-phosphate + phosphate + 2 H2O + H(+) [RHEA:15265]
